Galnt6
Organism: Rattus norvegicus (translated from human by orthology)
Evidence: text mining, prediction, high-throughput screens or automatic expansion of pathway diagrams; not curated as such by hand
Identifier: D4A864

Text-mined or predicted regulation:
1. Transcription factors without a cited paper, each regulates transcription of Galnt6: A0A8I5ZY95, Relb, Tcf3 [ReMap, DoRothEA confidence D]; Egr1, Ets1, Gata2, Gata3, Hnf4a, Tfap2c [PAZAR, DoRothEA confidence D]; Runx1 [ARACNe-GTEx, PAZAR, DoRothEA confidence D]; Tal1 [PAZAR, ReMap, DoRothEA confidence B]